A KEGG organism pathway
Organism: Niveibacterium microcysteis (Prokaryotes > Bacteria > Betaproteobacteria > Niveibacterium)
The steps and any description are KEGG's general ones. This genome's genes are matched to them by orthology.

[Reactions]
* 3-Oxo-OPC8-CoA => OPC6-CoA. OPC6-CoA + Acetyl-CoA <=> CoA + 3-Oxo-OPC8-CoA (R07891, EC 2.3.1.16). Catalysed by acetyl-CoA acyltransferase: JY500_16940.
* 3-Oxo-OPC6-CoA => OPC4-CoA. OPC4-CoA + Acetyl-CoA <=> CoA + 3-Oxo-OPC6-CoA (R07895, EC 2.3.1.16). Catalysed by acetyl-CoA acyltransferase: JY500_16940.
* 3-Oxo-OPC4-CoA => (+)-7-Isojasmonic acid CoA. (+)-7-Isojasmonic acid CoA + Acetyl-CoA <=> CoA + 3-Oxo-OPC4-CoA (R07899, EC 2.3.1.16). Catalysed by acetyl-CoA acyltransferase: JY500_16940.
* Phosphatidylcholine => (9Z,12Z,15Z)-Octadecatrienoic acid. Phosphatidylcholine + H2O <=> 1-Acyl-sn-glycero-3-phosphocholine + (9Z,12Z,15Z)-Octadecatrienoic acid (R07859, EC 3.1.1.4). Catalysed by phospholipase A1/A2: JY500_03995.
* Phosphatidylcholine => (9Z,12Z,15Z)-Octadecatrienoic acid. Phosphatidylcholine + H2O <=> 2-Acyl-sn-glycero-3-phosphocholine + (9Z,12Z,15Z)-Octadecatrienoic acid (R07860, EC 3.1.1.32). Catalysed by phospholipase A1/A2: JY500_03995.

This pathway is alpha-Linolenic acid metabolism - Niveibacterium microcysteis.
KEGG pathway niv00592
Class: Metabolism > Lipid metabolism
